Organism: Allium sativum
Source: MapMan bin assignment (PLAZA 5.0)

Genes assigned to this bin (1):
- Asa0G05804

MapMan bin: Lipid metabolism > fatty acid biosynthesis > mitochondrial fatty acid synthase (mtFAS) system > phosphopantetheinyl transferase (mtPPT)
Identifier: 5.1.5.2
Parent bin: Lipid metabolism > fatty acid biosynthesis > mitochondrial fatty acid synthase (mtFAS) system
